Phenylalanine, tyrosine and tryptophan biosynthesis - Erythrobacter mangrovi
KEGG pathway emv00400
Organism: Erythrobacter mangrovi (Prokaryotes > Bacteria > Alphaproteobacteria > Erythrobacter)
Projected from a reference pathway through KEGG orthologs, so not all of it need apply to this organism.
Only part of this genome's gene assignments is listed here.
Class: Metabolism > Amino acid metabolism

## Shikimate pathway, phosphoenolpyruvate + erythrose-4P => chorismate (module M00022, complete in this genome)
1) Phosphoenolpyruvate + D-Erythrose 4-phosphate => 2-Dehydro-3-deoxy-D-arabino-heptonate 7-phosphate. Phosphoenolpyruvate + D-Erythrose 4-phosphate + H2O <=> 2-Dehydro-3-deoxy-D-arabino-heptonate 7-phosphate + Orthophosphate (R01826, EC 2.5.1.54). Catalysed by 3-deoxy-7-phosphoheptulonate synthase: HQR01_02085.
2) 2-Dehydro-3-deoxy-D-arabino-heptonate 7-phosphate => 3-Dehydroquinate. 2-Dehydro-3-deoxy-D-arabino-heptonate 7-phosphate <=> 3-Dehydroquinate + Orthophosphate (R03083, EC 4.2.3.4). Catalysed by 3-dehydroquinate synthase: HQR01_08350.
3) 3-Dehydroquinate <=> 3-Dehydroshikimate. 3-Dehydroquinate <=> 3-Dehydroshikimate + H2O (R03084, EC 4.2.1.10). Catalysed by 3-dehydroquinate dehydratase II: HQR01_07100.
4) 3-Dehydroshikimate <=> Shikimate. Shikimate + NADP+ <=> 3-Dehydroshikimate + NADPH + H+ (R02413, EC 1.1.1.25). Catalysed by shikimate dehydrogenase: HQR01_05675.
5) Shikimate => Shikimate 3-phosphate. ATP + Shikimate <=> ADP + Shikimate 3-phosphate (R02412, EC 2.7.1.71). Catalysed by shikimate kinase: HQR01_08355.
6) Shikimate 3-phosphate <=> 5-O-(1-Carboxyvinyl)-3-phosphoshikimate. Phosphoenolpyruvate + Shikimate 3-phosphate <=> Orthophosphate + 5-O-(1-Carboxyvinyl)-3-phosphoshikimate (R03460, EC 2.5.1.19). Catalysed by 3-phosphoshikimate 1-carboxyvinyltransferase: aroA (HQR01_10835).
7) 5-O-(1-Carboxyvinyl)-3-phosphoshikimate => Chorismate. 5-O-(1-Carboxyvinyl)-3-phosphoshikimate <=> Chorismate + Orthophosphate (R01714, EC 4.2.3.5). Catalysed by chorismate synthase: aroC (HQR01_03820).

## Tryptophan biosynthesis, chorismate => tryptophan (module M00023, complete in this genome)
1) Chorismate => Anthranilate. Chorismate + Ammonia <=> Anthranilate + Pyruvate + H2O (R00985, EC 4.1.3.27). Catalysed by anthranilate synthase component I: trpE (HQR01_09840); anthranilate synthase component II: HQR01_09855. Alternatively: Chorismate + L-Glutamine <=> Anthranilate + Pyruvate + L-Glutamate (R00986, EC 4.1.3.27). Catalysed by anthranilate synthase component I: trpE; anthranilate synthase component II: HQR01_09855.
2) Anthranilate <=> N-(5-Phospho-D-ribosyl)anthranilate. N-(5-Phospho-D-ribosyl)anthranilate + Diphosphate <=> Anthranilate + 5-Phospho-alpha-D-ribose 1-diphosphate (R01073, EC 2.4.2.18). Catalysed by anthranilate phosphoribosyltransferase: trpD (HQR01_09860).
3) N-(5-Phospho-D-ribosyl)anthranilate <=> 1-(2-Carboxyphenylamino)-1-deoxy-D-ribulose 5-phosphate (R03509, EC 5.3.1.24). Catalysed by phosphoribosylanthranilate isomerase: HQR01_10950.
4) 1-(2-Carboxyphenylamino)-1-deoxy-D-ribulose 5-phosphate <=> Indoleglycerol phosphate. 1-(2-Carboxyphenylamino)-1-deoxy-D-ribulose 5-phosphate <=> Indoleglycerol phosphate + CO2 + H2O (R03508, EC 4.1.1.48). Catalysed by indole-3-glycerol phosphate synthase: trpC (HQR01_09865).
5) Indoleglycerol phosphate <=> L-Tryptophan. L-Serine + Indoleglycerol phosphate <=> L-Tryptophan + D-Glyceraldehyde 3-phosphate + H2O (R02722, EC 4.2.1.20). Catalysed by tryptophan synthase alpha chain: HQR01_10960; tryptophan synthase beta chain: trpB (HQR01_10955).

## Phenylalanine biosynthesis, chorismate => phenylpyruvate => phenylalanine (module M00024, complete in this genome)
1) Chorismate <=> Prephenate (R01715, EC 5.4.99.5). Catalysed by chorismate mutase: HQR01_07210.
2) Prephenate => Phenylpyruvate. Prephenate <=> Phenylpyruvate + H2O + CO2 (R01373, EC 4.2.1.51). Catalysed by prephenate dehydratase: HQR01_03685.
3) Phenylpyruvate <=> L-Phenylalanine. L-Phenylalanine + 2-Oxoglutarate <=> Phenylpyruvate + L-Glutamate (R00694, EC 2.6.1.57, 2.6.1.9). Catalysed by histidinol-phosphate aminotransferase: HQR01_03990; aromatic-amino-acid transaminase: HQR01_02985.

## Tyrosine biosynthesis, chorismate => arogenate => tyrosine (module M00040, complete in this genome)
1) Chorismate <=> Prephenate. Reaction R01715 (HQR01_07210), as in step 1 of module M00024.
2) Prephenate => L-Arogenate. Oxaloacetate + L-Arogenate <=> L-Aspartate + Prephenate (R01731, EC 2.6.1.57). Catalysed by aromatic-amino-acid transaminase: HQR01_02985.
3) L-Arogenate => L-Tyrosine. L-Arogenate + NAD+ <=> L-Tyrosine + CO2 + NADH + H+ (R00732, EC 1.3.1.43). Catalysed by cyclohexadieny/prephenate dehydrogenase: HQR01_03995.

## Tyrosine biosynthesis, chorismate => HPP => tyrosine (module M00025, partly present)
1) Chorismate <=> Prephenate. Reaction R01715 (HQR01_07210), as in step 1 of module M00024.
2) Prephenate <=> 3-(4-Hydroxyphenyl)pyruvate. Prephenate + NAD+ <=> 3-(4-Hydroxyphenyl)pyruvate + CO2 + NADH + H+ (R01728, EC 1.3.1.12). Catalysed by cyclohexadieny/prephenate dehydrogenase: HQR01_03995.
3) 3-(4-Hydroxyphenyl)pyruvate <=> L-Tyrosine. L-Tyrosine + 2-Oxoglutarate <=> 3-(4-Hydroxyphenyl)pyruvate + L-Glutamate (R00734, EC 2.6.1.57, 2.6.1.9). Catalysed by histidinol-phosphate aminotransferase: HQR01_03990; aromatic-amino-acid transaminase: HQR01_02985.

## Further reactions
* L-Arogenate => L-Phenylalanine. L-Arogenate <=> L-Phenylalanine + H2O + CO2 (R00691, EC 4.2.1.51). Catalysed by prephenate dehydratase: HQR01_03685.
* Indoleglycerol phosphate <=> Indole. Indoleglycerol phosphate <=> Indole + D-Glyceraldehyde 3-phosphate (R02340, EC 4.2.1.20). Catalysed by tryptophan synthase alpha chain: HQR01_10960; tryptophan synthase beta chain: trpB.
* Indole => L-Tryptophan. L-Serine + Indole <=> L-Tryptophan + H2O (R00674, EC 4.2.1.20). Catalysed by tryptophan synthase alpha chain: HQR01_10960; tryptophan synthase beta chain: trpB.
* L-Phenylalanine => L-Tyrosine. Tetrahydrobiopterin + L-Phenylalanine + Oxygen <=> Dihydrobiopterin + L-Tyrosine + H2O (R01795, EC 1.14.16.1). Catalysed by phenylalanine-4-hydroxylase: HQR01_04860.

## Modules complete in this genome
* Shikimate pathway, phosphoenolpyruvate + erythrose-4P => chorismate (M00022)
* Tryptophan biosynthesis, chorismate => tryptophan (M00023)
* Phenylalanine biosynthesis, chorismate => phenylpyruvate => phenylalanine (M00024)
* Tyrosine biosynthesis, chorismate => arogenate => tyrosine (M00040)
